Selenocompound metabolism - Fervidibacillus albus
KEGG pathway faf00450
Organism: Fervidibacillus albus (Prokaryotes > Bacteria > Bacilli > Fervidibacillus)
Genes are placed on KEGG's reference pathway by orthology. The organism may not use every step.
Only part of this genome's gene assignments is listed here.
Class: Metabolism > Metabolism of other amino acids

Reactions
  Selenate => Adenylyl selenate. ATP + Selenate <=> Diphosphate + Adenylyl selenate (R04929, EC 2.7.7.4). Catalysed by sulfate adenylyltransferase: sat (OE104_06350), sat (OE104_14565).
  L-Selenocystathionine => Selenohomocysteine. L-Selenocystathionine + H2O <=> Selenohomocysteine + Ammonia + Pyruvate (R04941, EC 4.4.1.13). Catalysed by cysteine-S-conjugate beta-lyase: OE104_01215.
  L-Selenomethionine => Methaneselenol. L-Selenomethionine + H2O <=> Methaneselenol + Ammonia + 2-Oxobutanoate (R04770, EC 4.4.1.11). Catalysed by methionine-gamma-lyase: megL (OE104_12260).
  L-Selenomethionine => Selenomethionyl-tRNA(Met). ATP + L-Selenomethionine + tRNA(Met) <=> AMP + Diphosphate + Selenomethionyl-tRNA(Met) (R04773, EC 6.1.1.10). Catalysed by methionyl-tRNA synthetase: metG (OE104_13320).
  Selenite => Hydrogen selenide. Hydrogen selenide + 3 NADP+ + 3 H2O <=> Selenite + 3 NADPH + 5 H+ (R03596, EC 1.8.1.9). Catalysed by thioredoxin reductase (NADPH): trxB (OE104_00470).
  Methylselenic acid => Methaneselenol. 2 NADPH + 2 H+ + Methylselenic acid <=> 2 NADP+ + 2 H2O + Methaneselenol (R09372, EC 1.8.1.9). Catalysed by thioredoxin reductase (NADPH): trxB.
